Organism: Marinomonas communis. Proteins placed by automatic annotation (unreviewed entries).

Sub-pathway: L-serine from 3-phospho-D-glycerate
Step 1 of 3: phosphoglycerate dehydrogenase (EC 1.1.1.95); 2-oxoglutarate reductase (EC 1.1.1.399). Genes: C8D85_1826 (A0A4R6X5M4)
  (2R)-3-phosphoglycerate + NAD(+) = 3-phosphooxypyruvate + NADH + H(+) [RHEA:12641]
  (R)-2-hydroxyglutarate + NAD(+) = 2-oxoglutarate + NADH + H(+) [RHEA:49612]
Step 2 of 3: phosphoserine transaminase (EC 2.6.1.52). Genes: serC (C8D85_2966, A0A4R6X3W4)
  O-phospho-L-serine + 2-oxoglutarate = 3-phosphooxypyruvate + L-glutamate [RHEA:14329]
  4-(phosphooxy)-L-threonine + 2-oxoglutarate = (R)-3-hydroxy-2-oxo-4-phosphooxybutanoate + L-glutamate [RHEA:16573]
Step 3 of 3: phosphoserine phosphatase (EC 3.1.3.3). Genes: C8D85_2325 (A0A4R6X9G0)
  O-phospho-L-serine + H2O = L-serine + phosphate [RHEA:21208]
  O-phospho-D-serine + H2O = D-serine + phosphate [RHEA:24873]

Pathway: L-serine biosynthesis (amino-acid biosynthesis) in Marinomonas communis.
